Propanoate metabolism in Rahnella aquatilis CIP 78 65 ATCC 33071
Subsystem of AGORA2 Rahnella aquatilis CIP 78 65 ATCC 33071, a genome-scale metabolic model of Rahnella aquatilis CIP 78 65 ATCC 33071, version 2.01. It holds 6 reactions and 10 genes.

1. Acetoacetyl Coenzyme A:Acetate Coa-Transferase (AACOAT), EC 6.2.1.16
   Acetoacetate + ATP + Coenzyme A → Acetoacetyl-CoA + AMP + Diphosphate  (cytosol)
   Genes: (RAHAQ2_RS10385 or RAHAQ2_RS18485) and unknown gene

2. 2-methylcitrate dehydratase (MCITD), EC 4.2.1.79
   2-methylcitrate(3-) → (Z)-but-2-ene-1,2,3-tricarboxylate + Water  (cytosol)
   Genes: RAHAQ2_RS09265

3. 2-Oxobutanoate formate lyase (OBTFL), EC 2.3.1.54
   2-Oxobutanoate + Coenzyme A → Formate + Propanoyl-CoA  (cytosol)
   Genes: RAHAQ2_RS16990 or RAHAQ2_RS10065 or RAHAQ2_RS07535 or RAHAQ2_RS20650

4. Phosphate acetyltransferase (PTA2), EC 2.3.1.8
   hydrogenphosphate + Propanoyl-CoA → Coenzyme A + Propanoyl phosphate  (cytosol)
   Genes: RAHAQ2_RS06385

5. Propionate kinase (PPAKr), EC 2.7.2.1
   ADP + Propanoyl phosphate ⇌ ATP + Propionate  (cytosol)
   Genes: RAHAQ2_RS06390

6. Acetate Coenzyme A Ligase (ADP-Forming) (ACCOAL), EC 6.2.1.13
   ATP + Coenzyme A + Propionate → ADP + hydrogenphosphate + Propanoyl-CoA  (cytosol)
   Genes: unknown gene and RAHAQ2_RS01980

Genes: RAHAQ2_RS10385, RAHAQ2_RS18485, RAHAQ2_RS01980, RAHAQ2_RS09265, RAHAQ2_RS16990, RAHAQ2_RS10065, RAHAQ2_RS07535, RAHAQ2_RS20650, RAHAQ2_RS06390, RAHAQ2_RS06385